Pyridoxal 5'-phosphate salvage in Limimonas halophila

Class: Cofactor metabolism. Proteins placed by automatic annotation (unreviewed entries).

Sub-pathway: pyridoxal 5'-phosphate from pyridoxine 5'-phosphate
Step 1 of 1: pyridoxal 5'-phosphate synthase (EC 1.4.3.5). Genes: pdxH (SAMN05216241_103104, A0A1G7PWG3)
  pyridoxine 5'-phosphate + O2 = pyridoxal 5'-phosphate + H2O2 [RHEA:15149]
  pyridoxamine 5'-phosphate + O2 + H2O = pyridoxal 5'-phosphate + H2O2 + NH4(+) [RHEA:15817]
